# Pinene, camphor and geraniol degradation - Citrobacter freundii CFNIH1
KEGG pathway cfd00907
Organism: Citrobacter freundii CFNIH1 (Prokaryotes > Bacteria > Enterobacteria > Citrobacter)
Genes are placed on KEGG's reference pathway by orthology. The organism may not use every step.
Class: Metabolism > Metabolism of terpenoids and polyketides

Reactions
- Geraniol => Geranial. Geraniol + NADP+ <=> Geranial + NADPH + H+ (R03581, EC 1.1.1.183). Catalysed by alcohol/geraniol dehydrogenase (NADP+): CFNIH1_09120.
- 7-Methyl-3-oxo-6-octenoyl-CoA => 5-Methylhex-4-enoyl-CoA. 7-Methyl-3-oxo-6-octenoyl-CoA + CoA <=> 5-Methylhex-4-enoyl-CoA + Acetyl-CoA (R08091, EC 2.3.1.16). Catalysed by acetyl-CoA acyltransferase: fadA (CFNIH1_03640), fadI (CFNIH1_23225).
- (2E)-5-Methylhexa-2,4-dienoyl-CoA => 3-Hydroxy-5-methylhex-4-enoyl-CoA. (2E)-5-Methylhexa-2,4-dienoyl-CoA + H2O <=> 3-Hydroxy-5-methylhex-4-enoyl-CoA (R08093, EC 4.2.1.17). Catalysed by 3-hydroxyacyl-CoA dehydrogenase / enoyl-CoA hydratase / 3-hydroxybutyryl-CoA epimerase: fadJ (CFNIH1_23220); 3-hydroxyacyl-CoA dehydrogenase / enoyl-CoA hydratase / 3-hydroxybutyryl-CoA epimerase / enoyl-CoA isomerase: fadB (CFNIH1_03635).
- 3-Hydroxy-5-methylhex-4-enoyl-CoA => 5-Methyl-3-oxo-4-hexenoyl-CoA. 3-Hydroxy-5-methylhex-4-enoyl-CoA + NAD+ <=> 5-Methyl-3-oxo-4-hexenoyl-CoA + NADH + H+ (R08094, EC 1.1.1.35). Catalysed by 3-hydroxyacyl-CoA dehydrogenase / enoyl-CoA hydratase / 3-hydroxybutyryl-CoA epimerase: fadJ; 3-hydroxyacyl-CoA dehydrogenase / enoyl-CoA hydratase / 3-hydroxybutyryl-CoA epimerase / enoyl-CoA isomerase: fadB.
- 5-Methyl-3-oxo-4-hexenoyl-CoA => 3-Methylcrotonyl-CoA. 5-Methyl-3-oxo-4-hexenoyl-CoA + CoA <=> 3-Methylcrotonyl-CoA + Acetyl-CoA (R08095, EC 2.3.1.16). Catalysed by acetyl-CoA acyltransferase: fadA, fadI.
- cis-2-Methyl-5-isopropylhexa-2,5-dienoyl-CoA => 3-Hydroxy-2,6-dimethyl-5-methylene-heptanoyl-CoA. cis-2-Methyl-5-isopropylhexa-2,5-dienoyl-CoA + H2O <=> 3-Hydroxy-2,6-dimethyl-5-methylene-heptanoyl-CoA (R06411, EC 4.2.1.17). Catalysed by 3-hydroxyacyl-CoA dehydrogenase / enoyl-CoA hydratase / 3-hydroxybutyryl-CoA epimerase: fadJ; 3-hydroxyacyl-CoA dehydrogenase / enoyl-CoA hydratase / 3-hydroxybutyryl-CoA epimerase / enoyl-CoA isomerase: fadB.
- trans-2-Methyl-5-isopropylhexa-2,5-dienoyl-CoA => 3-Hydroxy-2,6-dimethyl-5-methylene-heptanoyl-CoA. trans-2-Methyl-5-isopropylhexa-2,5-dienoyl-CoA + H2O <=> 3-Hydroxy-2,6-dimethyl-5-methylene-heptanoyl-CoA (R06412, EC 4.2.1.17). Catalysed by 3-hydroxyacyl-CoA dehydrogenase / enoyl-CoA hydratase / 3-hydroxybutyryl-CoA epimerase: fadJ; 3-hydroxyacyl-CoA dehydrogenase / enoyl-CoA hydratase / 3-hydroxybutyryl-CoA epimerase / enoyl-CoA isomerase: fadB.
- Nerol => cis-Citral. Nerol + NADP+ <=> cis-Citral + NADPH + H+ (R08083, EC 1.1.1.183). Catalysed by alcohol/geraniol dehydrogenase (NADP+): CFNIH1_09120.

Compounds on the reference map, across all species
Acetyl-CoA; 2-Methylpropanoyl-CoA; (+)-Camphor; (-)-Camphor; 3-(4-Methylpent-3-en-1-yl)pent-2-enedioyl-CoA; Geranial; Geraniol; Geranoyl-CoA; alpha-Pinene-oxide; 5-Oxo-1,2-campholide; (+)-Bornane-2,5-dione; 3-Methylcrotonyl-CoA; (+)-exo-5-Hydroxycamphor; (Z)-2-Methyl-5-isopropylhexa-2,5-dienal; 3-Hydroxy-3-(4-methylpent-3-en-1-yl)glutaryl-CoA; [(1R)-2,2,3-Trimethyl-5-oxocyclopent-3-enyl]acetyl-CoA; cis-Citral; (R)-(+)-Citronellal; beta-Citronellol; Nerol; alpha-Pinene; Pinocarvone; (S)-(-)-Citronellal; (-)-Citronellol; Myrtenol; Myrtenal; Myrtenic acid; Pinocarveol; trans-2-Methyl-5-isopropylhexa-2,5-dienal; trans-2-Methyl-5-isopropylhexa-2,5-dienoic acid; cis-2-Methyl-5-isopropylhexa-2,5-dienoic acid; trans-2-Methyl-5-isopropylhexa-2,5-dienoyl-CoA; cis-2-Methyl-5-isopropylhexa-2,5-dienoyl-CoA; 3-Hydroxy-2,6-dimethyl-5-methylene-heptanoyl-CoA; 2,6-Dimethyl-5-methylene-3-oxo-heptanoyl-CoA; 3-Isopropylbut-3-enoyl-CoA; 3-Isopropyl-3-butenoic acid; Geranic acid; Citronellate; Citronellyl-CoA; trans-Geranyl-CoA; 7-Methyl-3-oxo-6-octenoyl-CoA; (2E)-5-Methylhexa-2,4-dienoyl-CoA; 3-Hydroxy-5-methylhex-4-enoyl-CoA; 5-Methylhex-4-enoyl-CoA; 5-Methyl-3-oxo-4-hexenoyl-CoA; [(1R)-2,2,3-Trimethyl-5-oxocyclopent-3-enyl]acetate; Bornane-2,6-dione; [(2R)-3,3,4-Trimethyl-6-oxo-3,6-dihydro-1H-pyran-2-yl]acetyl-CoA; (+)-6-exo-Hydroxycamphor; (+)-6-endo-Hydroxycamphor; [(1S)-4-Hydroxy-2,2,3-trimethylcyclopent-3-enyl]acetate; (-)-Bornane-2,5-dione; (-)-5-Oxo-1,2-campholide; (-)-3-exo-Hydroxycamphor

Related pathways
- Valine, leucine and isoleucine degradation
